A6HTQ8
Organism: Rattus norvegicus (translated from human by orthology)
Evidence: text mining, prediction, high-throughput screens or automatic expansion of pathway diagrams; not curated as such by hand
Identifier: A6HTQ8

Text-mined or predicted regulation:
1. E2f4 regulates transcription of A6HTQ8 [ENCODE-proximal, HTRIdb, PAZAR, DoRothEA confidence D; PMID 17531812]
2. Transcription factors without a cited paper, each regulates transcription of A6HTQ8: A0A8I5ZMQ8 [ARACNe-GTEx, PAZAR, DoRothEA confidence D]; Ets1, Fos [PAZAR, DoRothEA confidence D]